L-methionine biosynthesis via salvage pathway in Comamonas flocculans

Class: Amino-acid biosynthesis. Proteins placed by automatic annotation (unreviewed entries).

Other members. Genes: FOZ74_07740 (A0A5B8RW18)
